# Nutrient uptake > metal homeostasis > iron > regulation > iron homeostasis regulator (POPEYE)

Organism: Helianthus annuus
Source: MapMan bin assignment (PLAZA 5.0)

Genes assigned to this bin (3):
- HanXRQChr09g0265291
- HanXRQChr17g0553701
- HanXRQChr05g0158091

Identifier: 25.4.2.1.4
Parent bin: Nutrient uptake > metal homeostasis > iron > regulation
